# RNA biosynthesis > DNA-dependent RNA polymerase (Pol) complexes > Pol II catalytic components > subunit 1

Organism: Brachypodium distachyon
Source: MapMan bin assignment (PLAZA 5.0)

Genes assigned to this bin (1):
- LOC100841250 (DNA-directed RNA polymerase II subunit 1)

Identifier: 15.1.2.1
Parent bin: RNA biosynthesis > DNA-dependent RNA polymerase (Pol) complexes > Pol II catalytic components
